Transport, Outer Membrane Porin in Nitrospira defluvii
Subsystem of EMBL GEMs Nitrospira defluvii, a genome-scale metabolic model of Nitrospira defluvii. It holds 46 reactions and 3 genes.
The model file names no subsystems; reactions are grouped by the subsystem or pathway that their identifiers have in BiGG, VMH, KEGG or MetaCyc, so a group may be only a fragment of its pathway.

- Acetate [extracellular space] ⇌ Acetate [periplasm]. Acetate transport via diffusion (extracellular to periplasm), encoded by WP_013246874.1 or WP_083817233.1.
- D-Alanyl-D-alanine [extracellular space] ⇌ D-Alanyl-D-alanine [periplasm]. D-alanyl-D-alanine (DalaDala) transport via diffusion (extracellular to periplasm), no gene assigned.
- Arsenite [extracellular space] ⇌ Arsenite [periplasm]. Arsenite transport via diffusion (extracellular to periplasm), no gene assigned.
- Butyrate (n-C4:0) [extracellular space] ⇌ Butyrate (n-C4:0) [periplasm]. Butyrate transport via diffusion (extracellular to periplasm), encoded by WP_013246874.1 or WP_083817233.1.
- Calcium [extracellular space] ⇌ Calcium [periplasm]. Calcium (Ca+2) transport via diffusion (extracellular to periplasm) (EC 3.6.3.8), encoded by WP_013246874.1 or WP_083817233.1.
- Cadmium [extracellular space] ⇌ Cadmium [periplasm]. Cadmium (Cd+2) transport via diffusion (extracellular to periplasm), encoded by WP_013246874.1 or WP_083817233.1.
- Chloride [extracellular space] ⇌ Chloride [periplasm]. Chloride (Cl-1) transport via diffusion (extracellular to periplasm), encoded by WP_013246874.1 or WP_083817233.1.
- CO2 [extracellular space] ⇌ CO2 [periplasm]. CO2 transport via diffusion (extracellular to periplasm), encoded by WP_013246874.1 or WP_083817233.1.
- Co2+ [extracellular space] ⇌ Co2+ [periplasm]. Cobalt (Co+2) transport via diffusion (extracellular to periplasm), encoded by WP_013246874.1 or WP_083817233.1.
- Cu2+ [extracellular space] ⇌ Cu2+ [periplasm]. Copper (Cu+2) transport via diffusion (extracellular to periplasm), encoded by WP_013246874.1 or WP_083817233.1.
- Cu+ [extracellular space] ⇌ Cu+ [periplasm]. Copper (Cu+1) transport via diffusion (extracellular to periplasm), encoded by WP_013246874.1 or WP_083817233.1.
- Ethanol [extracellular space] ⇌ Ethanol [periplasm]. Ethanol transport via diffusion (extracellular to periplasm), encoded by WP_013246874.1 or WP_083817233.1.
- Formaldehyde [extracellular space] ⇌ Formaldehyde [periplasm]. Formaldehyde transport via diffusion (extracellular to periplasm), no gene assigned.
- Fe2+ [extracellular space] ⇌ Fe2+ [periplasm]. Iron (II) transport via diffusion (extracellular to periplasm), encoded by WP_013246874.1 or WP_083817233.1.
- Fe3+ [extracellular space] ⇌ Fe3+ [periplasm]. Iron (III) transport via diffusion (extracellular to periplasm), encoded by WP_013246874.1 or WP_083817233.1.
- Formate [extracellular space] ⇌ Formate [periplasm]. Formate transport via diffusion (extracellular to periplasm), encoded by WP_013246874.1 or WP_083817233.1.
- Sn-Glycero-3-phosphoethanolamine [extracellular space] ⇌ Sn-Glycero-3-phosphoethanolamine [periplasm]. Glycero-3-phosphoethanolamine transport via diffusion (extracellular to periplasm), no gene assigned.
- Beta D-Galactose [extracellular space] ⇌ Beta D-Galactose [periplasm]. Beta D-galactose transport via diffusion (extracellular to periplasm), no gene assigned.
- D-Glucose [extracellular space] ⇌ D-Glucose [periplasm]. Glucose transport via diffusion (extracellular to periplasm), no gene assigned.
- D-Glucuronate [extracellular space] ⇌ D-Glucuronate [periplasm]. D-glucuronat transport via diffusion (extracellular to periplasm), encoded by WP_013246874.1 or WP_083817233.1.
- Glycerol [extracellular space] ⇌ Glycerol [periplasm]. Glycerol transport via diffusion (extracellular to periplasm), encoded by WP_013246874.1 or WP_083817233.1.
- H2O [extracellular space] ⇌ H2O [periplasm]. H2O transport via diffusion (extracellular to periplasm), encoded by WP_013246874.1 or WP_083817233.1 or WP_085951625.1 (can also be spontaneous).
- H2 [extracellular space] ⇌ H2 [periplasm]. Hydrogen transport via diffusion (extracellular to periplasm), encoded by WP_013246874.1 or WP_083817233.1.
- H+ [extracellular space] ⇌ H+ [periplasm]. Proton transport via diffusion (extracellular to periplasm), encoded by WP_013246874.1 or WP_083817233.1.
- Hypoxanthine [extracellular space] ⇌ Hypoxanthine [periplasm]. Hypoxanthine transport via diffusion (extracellular to periplasm), encoded by WP_013246874.1 or WP_083817233.1.
- L-Isoleucine [extracellular space] ⇌ L-Isoleucine [periplasm]. L-isoleucine transport via diffusion (extracellular to periplasm), encoded by WP_013246874.1 or WP_083817233.1.
- Potassium [extracellular space] ⇌ Potassium [periplasm]. Potassium transport via diffusion (extracellular to periplasm), encoded by WP_013246874.1 or WP_083817233.1.
- L-Leucine [extracellular space] ⇌ L-Leucine [periplasm]. L-leucine transport via diffusion (extracellular to periplasm), encoded by WP_013246874.1 or WP_083817233.1.
- Methanol [extracellular space] ⇌ Methanol [periplasm]. Methanol transport via diffusion (extracellular to periplasm), encoded by WP_013246874.1 or WP_083817233.1.
- Magnesium [extracellular space] ⇌ Magnesium [periplasm]. Magnesium (Mg+2) transport via diffusion (extracellular to periplasm), encoded by WP_013246874.1 or WP_083817233.1.
- Mn2+ [extracellular space] ⇌ Mn2+ [periplasm]. Manganese (Mn+2) transport via diffusion (extracellular to periplasm), encoded by WP_013246874.1 or WP_083817233.1.
- Molybdate [extracellular space] ⇌ Molybdate [periplasm]. Molybdate transport via diffusion (extracellular to periplasm), encoded by WP_013246874.1 or WP_083817233.1.
- Sodium [extracellular space] ⇌ Sodium [periplasm]. Sodium transport via diffusion (extracellular to periplasm), encoded by WP_013246874.1 or WP_083817233.1.
- Ammonium [extracellular space] ⇌ Ammonium [periplasm]. Ammonia transport via diffusion (extracellular to periplasm), encoded by WP_013246874.1 or WP_083817233.1 (can also be spontaneous).
- Nickel [extracellular space] ⇌ Nickel [periplasm]. Nickel transport via diffusion (extracellular to periplasm), encoded by WP_013246874.1 or WP_083817233.1.
- Nitrite [extracellular space] ⇌ Nitrite [periplasm]. Nitrite transport via diffusion (extracellular to periplasm), encoded by WP_013246874.1 or WP_083817233.1.
- Nitrate [extracellular space] ⇌ Nitrate [periplasm]. Nitrate transport via diffusion (extracellular to periplasm), encoded by WP_013246874.1 or WP_083817233.1.
- Phosphate [extracellular space] ⇌ Phosphate [periplasm]. Phosphate transport via diffusion (extracellular to periplasm), encoded by WP_013246874.1 or WP_083817233.1.
- Propionate (n-C3:0) [extracellular space] ⇌ Propionate (n-C3:0) [periplasm]. Propionate transport via diffusion, encoded by WP_013246874.1 or WP_083817233.1.
- Pyruvate [extracellular space] ⇌ Pyruvate [periplasm]. Pyruvate transport via diffusion (extracellular to periplasm), encoded by WP_013246874.1 or WP_083817233.1.
- Sulfate [extracellular space] ⇌ Sulfate [periplasm]. Sulfate transport via diffusion (extracellular to periplasm), encoded by WP_013246874.1 or WP_083817233.1.
- D-tartrate [extracellular space] ⇌ D-tartrate [periplasm]. D-tartrate transport via diffusion (extracellular to periplasm), no gene assigned.
- Taurine [extracellular space] ⇌ Taurine [periplasm]. Taurine transport via diffusion (extracellular to periplasm), encoded by WP_013246874.1 or WP_083817233.1.
- Thiosulfate [extracellular space] ⇌ Thiosulfate [periplasm]. Thiosulfate transport via diffusion (extracellular to periplasm), encoded by WP_013246874.1 or WP_083817233.1.
- L-Valine [extracellular space] ⇌ L-Valine [periplasm]. L-valine transport via diffusion (extracellular to periplasm), encoded by WP_013246874.1 or WP_083817233.1.
- Zinc [extracellular space] ⇌ Zinc [periplasm]. Zinc (Zn+2) transport via diffusion (extracellular to periplasm), encoded by WP_013246874.1 or WP_083817233.1.